Organism: Vibrio hangzhouensis. Proteins placed by automatic annotation (unreviewed entries).

Sub-pathway: D-glyceraldehyde 3-phosphate and acetaldehyde from 2-deoxy-alpha-D-ribose 1-phosphate
Step 2 of 2: deoxyribose-phosphate aldolase (EC 4.1.2.4). Genes: deoC (SAMN04488244_103181, A0A1H5UHG1)
  2-deoxy-D-ribose 5-phosphate = D-glyceraldehyde 3-phosphate + acetaldehyde [RHEA:12821]

Pathway: 2-deoxy-D-ribose 1-phosphate degradation (carbohydrate degradation) in Vibrio hangzhouensis.
